Tetrahydrofolate biosynthesis in Phaeovulum vinaykumarii

Class: Cofactor biosynthesis. Proteins placed by automatic annotation (unreviewed entries).

Sub-pathway: 7,8-dihydrofolate from 2-amino-4-hydroxy-6-hydroxymethyl-7,8-dihydropteridine diphosphate and 4-aminobenzoate
Step 1 of 2: dihydropteroate synthase (EC 2.5.1.15). Genes: SAMN05421795_10156 (A0A1N7JJG1)
  (7,8-dihydropterin-6-yl)methyl diphosphate + 4-aminobenzoate = 7,8-dihydropteroate + diphosphate [RHEA:19949]
Step 2 of 2: tetrahydrofolate synthase (EC 6.3.2.17); dihydrofolate synthase (EC 6.3.2.12). Genes: SAMN05421795_101692 (A0A1N7K807)
  (6S)-5,6,7,8-tetrahydrofolyl-(gamma-L-Glu)(n) + L-glutamate + ATP = (6S)-5,6,7,8-tetrahydrofolyl-(gamma-L-Glu)(n+1) + ADP + phosphate + H(+) [RHEA:10580]
  7,8-dihydropteroate + L-glutamate + ATP = 7,8-dihydrofolate + ADP + phosphate + H(+) [RHEA:23584]
  (6R)-5,10-methylenetetrahydrofolyl-(gamma-L-Glu)(n) + L-glutamate + ATP = (6R)-5,10-methylenetetrahydrofolyl-(gamma-L-Glu)(n+1) + ADP + phosphate + H(+) [RHEA:51912]
  10-formyltetrahydrofolyl-(gamma-L-Glu)(n) + L-glutamate + ATP = 10-formyltetrahydrofolyl-(gamma-L-Glu)(n+1) + ADP + phosphate + H(+) [RHEA:51904]

Not placed at a step:
Other members. Genes: SAMN05421795_101850 (A0A1N7KDN0)
